Pathway: D-Amino acid metabolism - Jeongeupia sp. HS-3
KEGG pathway jes00470
Organism: Jeongeupia sp. HS-3 (Prokaryotes > Bacteria > Betaproteobacteria > Jeongeupia)
The steps and any description are KEGG's general ones. This genome's genes are matched to them by orthology.
Class: Metabolism > Metabolism of other amino acids

Reactions:
* D-Ornithine <=> 5-Amino-2-oxopentanoic acid. D-Ornithine + 2-Oxo acid <=> 5-Amino-2-oxopentanoic acid + D-Amino acid (R02459, EC 2.6.1.21). Catalysed by D-alanine transaminase: JHS3_20870.
* D-Arginine <=> 5-Guanidino-2-oxopentanoate. D-Arginine + 2-Oxo acid <=> 5-Guanidino-2-oxopentanoate + D-Amino acid (R02924, EC 2.6.1.21). Catalysed by D-alanine transaminase: JHS3_20870.
* L-Arginine <=> D-Arginine (R00567, EC 5.1.1.10). Catalysed by amino-acid racemase: JHS3_19500.
* L-Alanine <=> D-Alanine (R00401, EC 5.1.1.1). Catalysed by alanine racemase: dadX (JHS3_03370).
* D-Alanine <=> Pyruvate. D-Alanine + 2-Oxoglutarate <=> Pyruvate + D-Glutamate (R01148, EC 2.6.1.21). Catalysed by D-alanine transaminase: JHS3_20870.
* D-Alanine => D-Alanyl-D-alanine. ATP + 2 D-Alanine <=> ADP + Orthophosphate + D-Alanyl-D-alanine (R01150, EC 6.3.2.4). Catalysed by D-alanine-D-alanine ligase: ddl (JHS3_26220).
* D-Alanine <=> Pyruvate. D-Amino acid + Pyruvate <=> 2-Oxo acid + D-Alanine (R01344, EC 2.6.1.21). Catalysed by D-alanine transaminase: JHS3_20870.
* L-Glutamine <=> D-Glutamine (R00579, EC 5.1.1.10). Catalysed by amino-acid racemase: JHS3_19500.
* D-Glutamate => UDP-N-acetylmuramoyl-L-alanyl-D-glutamate. ATP + UDP-N-acetylmuramoyl-L-alanine + D-Glutamate <=> ADP + Orthophosphate + UDP-N-acetylmuramoyl-L-alanyl-D-glutamate (R02783, EC 6.3.2.9). Catalysed by UDP-N-acetylmuramoylalanine--D-glutamate ligase: murD (JHS3_26180).
* L-Glutamate <=> D-Glutamate (R00260, EC 5.1.1.3). Catalysed by glutamate racemase: murI (JHS3_18710).
* L-Serine <=> D-Serine (R00589, EC 5.1.1.10). Catalysed by amino-acid racemase: JHS3_19500.
* L-Ornithine <=> D-Ornithine (R00672, EC 5.1.1.10). Catalysed by amino-acid racemase: JHS3_19500.
* D-Phenylalanine => Phenylpyruvate. D-Phenylalanine + H2O + Quinone <=> Phenylpyruvate + Ammonia + Hydroquinone (R01374, EC 1.4.5.1). Catalysed by D-amino-acid dehydrogenase: dadA_1 (JHS3_05810), dadA2 (JHS3_25790), dadA_2 (JHS3_27480).
* D-Phenylalanine <=> Phenylpyruvate. D-Phenylalanine + 2-Oxoglutarate <=> Phenylpyruvate + D-Glutamate (R01582, EC 2.6.1.21). Catalysed by D-alanine transaminase: JHS3_20870.
* L-Cysteine <=> D-Cysteine (R00903, EC 5.1.1.10). Catalysed by amino-acid racemase: JHS3_19500.
* LL-2,6-Diaminoheptanedioate <=> meso-2,6-Diaminoheptanedioate (R02735, EC 5.1.1.7). Catalysed by diaminopimelate epimerase: dapF (JHS3_21040).
* meso-2,6-Diaminoheptanedioate => L-Lysine. meso-2,6-Diaminoheptanedioate <=> L-Lysine + CO2 (R00451, EC 4.1.1.20). Catalysed by diaminopimelate decarboxylase: lysA (JHS3_14350).
* L-Lysine <=> D-Lysine (R00460, EC 5.1.1.10). Catalysed by amino-acid racemase: JHS3_19500.
* D-Lysine => 6-Amino-2-oxohexanoate. D-Lysine + 2-Oxo acid <=> 6-Amino-2-oxohexanoate + D-Amino acid (R02851, EC 2.6.1.21). Catalysed by D-alanine transaminase: JHS3_20870.
